Organism: Stakelama sediminis. Proteins placed by automatic annotation (unreviewed entries).

Member: preQ1 synthase (EC 1.7.1.13). Genes: queF (FHR23_002142, A0A840Z0E0)
  7-aminomethyl-7-carbaguanine + 2 NADP(+) = 7-cyano-7-carbaguanine + 2 NADPH + 3 H(+) [RHEA:13409]
Member: tRNA-guanosine(34) preQ1 transglycosylase (EC 2.4.2.29). Genes: tgt (FHR23_000687, A0A840YW44)
  7-aminomethyl-7-carbaguanine + guanosine(34) in tRNA = 7-aminomethyl-7-carbaguanosine(34) in tRNA + guanine [RHEA:24104]
Member: S-adenosylmethionine:tRNA ribosyltransferase-isomerase (EC 2.4.99.17). Genes: queA (FHR23_003005, A0A840Z2A2)
  7-aminomethyl-7-carbaguanosine(34) in tRNA + S-adenosyl-L-methionine = epoxyqueuosine(34) in tRNA + adenine + L-methionine + 2 H(+) [RHEA:32155]
Member: epoxyqueuosine reductase (EC 1.17.99.6). Genes: queG (FHR23_002344, A0A840Z0I0)
  epoxyqueuosine(34) in tRNA + AH2 = queuosine(34) in tRNA + A + H2O [RHEA:32159]

Pathway: tRNA-queuosine biosynthesis (trna modification) in Stakelama sediminis.
